AGORA2 Peptoniphilus indolicus ATCC 29427: Fructose and mannose metabolism
Organism: Peptoniphilus indolicus ATCC 29427
3 reactions and 3 genes.
Reactions are grouped by the subsystem they have in other AGORA2 strains.

- ATP + L-fucose → ADP + L-Fucose 1-phosphate + H+ in the cytoplasm. Fucokinase (EC 2.7.1.52), encoded by g.28898.CDS.950.
- NAD+ + D-Sorbitol 6-phosphate ⇌ D-Fructose 6-phosphate + H+ + NADH in the cytoplasm. sorbitol-6-phosphate dehydrogenase (EC 1.1.1.140), encoded by g.28898.CDS.355 or g.28898.CDS.355.
- D-glucose ⇌ D-Fructose in the cytoplasm. xylose isomerase (EC 5.3.1.5), encoded by g.28898.CDS.671.

Genes: g.28898.CDS.950, g.28898.CDS.355, g.28898.CDS.671